Organism: Anthoceros agrestis
Source: MapMan bin assignment (PLAZA 5.0)

Ferrochelatase (1):
AagrBONN_evm.TU.Sc2ySwM_368.34

Oxygenase (1):
AagrBONN_evm.TU.Sc2ySwM_228.5425

Phytochromobilin synthase (1):
AagrBONN_evm.TU.Sc2ySwM_344.3747

MapMan bin: Coenzyme metabolism > tetrapyrrol biosynthesis > heme biosynthesis and modification
Identifier: 7.12.5
Parent bin: Coenzyme metabolism > tetrapyrrol biosynthesis
Child terms with annotated genes: Coenzyme metabolism > tetrapyrrol biosynthesis > heme biosynthesis and modification > ferrochelatase (1); Coenzyme metabolism > tetrapyrrol biosynthesis > heme biosynthesis and modification > heme oxygenase (1); Coenzyme metabolism > tetrapyrrol biosynthesis > heme biosynthesis and modification > phytochromobilin synthase (1)
